MapMan bin: Protein translocation > mitochondrion > inner mitochondrion membrane TIM translocation system > component Tim23
Species: Elaeis guineensis
Database: MapMan bin assignment (PLAZA 5.0)
Identifier: 23.2.3.5
Parent bin: Protein translocation > mitochondrion > inner mitochondrion membrane TIM translocation system

Genes assigned to this bin (3):
- p5.00_sc00007_p0076
- p5.00_sc00016_p0179
- p5.00_sc00002_p0305
